Pathway: Fatty acid degradation - Streptomyces tsukubensis
KEGG pathway stsu00071
Organism: Streptomyces tsukubensis (Prokaryotes > Bacteria > Actinomycetota > Streptomyces)
Genes are placed on KEGG's reference pathway by orthology. The organism may not use every step.
Only part of this genome's gene assignments is listed here.
Class: Metabolism > Lipid metabolism

## Reactions
* 3-Oxohexanoyl-CoA <=> Butanoyl-CoA + Acetyl-CoA. Acetyl-CoA + Butanoyl-CoA <=> CoA + 3-Oxohexanoyl-CoA (R01177, EC 2.3.1.9). Catalysed by acetyl-CoA C-acetyltransferase: B7R87_06685, B7R87_08355, B7R87_11640, B7R87_23700, B7R87_29285, B7R87_32670.
* Acetoacetyl-CoA <=> Acetyl-CoA. 2 Acetyl-CoA <=> CoA + Acetoacetyl-CoA (R00238, EC 2.3.1.9). Catalysed by acetyl-CoA C-acetyltransferase: B7R87_06685, B7R87_08355, B7R87_11640, B7R87_23700, B7R87_29285, B7R87_32670.
* Hexadecanoic acid <=> Palmitoyl-CoA. ATP + Hexadecanoic acid + CoA <=> AMP + Palmitoyl-CoA + Diphosphate (R01280, EC 6.2.1.3). Catalysed by long-chain-fatty-acid---CoA ligase: B7R87_11335, B7R87_28855.
* Primary alcohol <=> Aldehyde. Primary alcohol + NAD+ <=> Aldehyde + NADH + H+ (R00623, EC 1.1.1.1). Catalysed by S-(hydroxymethyl)glutathione dehydrogenase / alcohol dehydrogenase: B7R87_08220, B7R87_30585.
* Aldehyde <=> Fatty acid. Aldehyde + NAD+ + H2O <=> Fatty acid + NADH + H+ (R00631, EC 1.2.1.3). Catalysed by aldehyde dehydrogenase (NAD+): B7R87_02910, B7R87_08295, B7R87_18790, B7R87_21305, B7R87_30590.
* Oxidized rubredoxin => Reduced rubredoxin. 2 Reduced rubredoxin + NAD+ + H+ <=> 2 Oxidized rubredoxin + NADH (R02000, EC 1.18.1.3). Catalysed by 3-phenylpropionate/trans-cinnamate dioxygenase ferredoxin reductase component: B7R87_08850.

## Modules complete in this genome
* beta-Oxidation, acyl-CoA synthesis (M00086)
